UMP biosynthesis via salvage pathway in Lactobacillus kalixensis DSM 16043

Class: Pyrimidine metabolism. Proteins placed by automatic annotation (unreviewed entries).

Sub-pathway: UMP from uracil
Step 1 of 1: uracil phosphoribosyltransferase (EC 2.4.2.9). Genes: upp (FC46_GL000689, A0A0R1UDC5)
  UMP + diphosphate = 5-phospho-alpha-D-ribose 1-diphosphate + uracil [RHEA:13017]

Sub-pathway: UMP from uridine
Step 1 of 1: uridine/cytidine kinase (EC 2.7.1.48). Genes: udk (FC46_GL001342, A0A0R1UIR6)
  cytidine + ATP = CMP + ADP + H(+) [RHEA:24674]
  uridine + ATP = UMP + ADP + H(+) [RHEA:16825]
